Organism: Medicago truncatula
Source: MapMan bin assignment (PLAZA 5.0)

Genes assigned to this bin (1):
- Medtr5g013480

MapMan bin: DNA damage response > nucleotide excision repair (NER) > XPF-ERCC1 DNA repair endonuclease complex > endonuclease component XPF
Identifier: 14.6.4.1
Parent bin: DNA damage response > nucleotide excision repair (NER) > XPF-ERCC1 DNA repair endonuclease complex
